XMP biosynthesis via de novo pathway in Marinomonas polaris DSM 16579

Class: Purine metabolism. Proteins placed by automatic annotation (unreviewed entries).

Sub-pathway: XMP from IMP
Step 1 of 1: IMP dehydrogenase (EC 1.1.1.205). Genes: guaB (SAMN02745753_04325, A0A1M5LUI7)
  IMP + NAD(+) + H2O = XMP + NADH + H(+) [RHEA:11708]
